RNA processing > organelle machinery > pre-mRNA splicing > plastidial RNA splicing > group-II intron splicing > CRS2-CAF splicing factor complexes
Oryza brachyantha, MapMan bin assignment (PLAZA 5.0)

Identifier: 16.11.4.1.1.9
Parent bin: RNA processing > organelle machinery > pre-mRNA splicing > plastidial RNA splicing > group-II intron splicing
Child terms with annotated genes: RNA processing > organelle machinery > pre-mRNA splicing > plastidial RNA splicing > group-II intron splicing > CRS2-CAF splicing factor complexes > component CAF (2)

RNA processing > organelle machinery > pre-mRNA splicing > plastidial RNA splicing > group-II intron splicing > CRS2-CAF splicing factor complexes > component CAF (2):
- OB01G23280
- OB01G26350
